Thiamine metabolism - Janibacter limosus
KEGG pathway jli00730
Organism: Janibacter limosus (Prokaryotes > Bacteria > Actinomycetota > Janibacter)
Projected from a reference pathway through KEGG orthologs, so not all of it need apply to this organism.
Only part of this genome's gene assignments is listed here.
Class: Metabolism > Metabolism of cofactors and vitamins

[Thiamine salvage pathway, HMP/HET => TMP (module M00899, complete in this genome)]
1) 5-(2-Hydroxyethyl)-4-methylthiazole => 4-Methyl-5-(2-phosphooxyethyl)thiazole. ATP + 5-(2-Hydroxyethyl)-4-methylthiazole <=> ADP + 4-Methyl-5-(2-phosphooxyethyl)thiazole (R04448, EC 2.7.1.50). Catalysed by hydroxyethylthiazole kinase: EXU32_11605.
2) New starting compound: 4-Amino-5-hydroxymethyl-2-methylpyrimidine => 4-Amino-2-methyl-5-(phosphooxymethyl)pyrimidine. ATP + 4-Amino-5-hydroxymethyl-2-methylpyrimidine <=> ADP + 4-Amino-2-methyl-5-(phosphooxymethyl)pyrimidine (R03471, EC 2.7.1.49). Catalysed by hydroxymethylpyrimidine/phosphomethylpyrimidine kinase: thiD (EXU32_11620).
3) 4-Amino-2-methyl-5-(phosphooxymethyl)pyrimidine => 4-Amino-5-hydroxymethyl-2-methylpyrimidine diphosphate. ATP + 4-Amino-2-methyl-5-(phosphooxymethyl)pyrimidine <=> ADP + 4-Amino-5-hydroxymethyl-2-methylpyrimidine diphosphate (R04509, EC 2.7.4.7). Catalysed by hydroxymethylpyrimidine/phosphomethylpyrimidine kinase: thiD.
4) 4-Amino-5-hydroxymethyl-2-methylpyrimidine diphosphate + 4-Methyl-5-(2-phosphooxyethyl)thiazole => Thiamin monophosphate. 4-Amino-5-hydroxymethyl-2-methylpyrimidine diphosphate + 4-Methyl-5-(2-phosphooxyethyl)thiazole <=> Diphosphate + Thiamin monophosphate (R03223, EC 2.5.1.3). Catalysed by thiamine-phosphate pyrophosphorylase: EXU32_11600.

[Thiamine biosynthesis, archaea, AIR (+ NAD+) => TMP/TPP (module M00896, partly present)]
1) Glycine + NAD+ => ADP-5-ethyl-4-methylthiazole-2-carboxylate. Reaction R12026.
2) ADP-5-ethyl-4-methylthiazole-2-carboxylate => 2-(2-Carboxy-4-methylthiazol-5-yl)ethyl phosphate. Reaction R10711.
3) New starting compound: Aminoimidazole ribotide => 4-Amino-2-methyl-5-(phosphooxymethyl)pyrimidine. Aminoimidazole ribotide + S-Adenosyl-L-methionine <=> 4-Amino-2-methyl-5-(phosphooxymethyl)pyrimidine + 5'-Deoxyadenosine + L-Methionine + Formate + CO (R03472, EC 4.1.99.17). Catalysed by phosphomethylpyrimidine synthase: thiC (EXU32_11615).
4) 4-Amino-2-methyl-5-(phosphooxymethyl)pyrimidine => 4-Amino-5-hydroxymethyl-2-methylpyrimidine diphosphate. Reaction R04509 (thiD), as in step 3 of module M00899.
5) 4-Amino-5-hydroxymethyl-2-methylpyrimidine diphosphate + 2-(2-Carboxy-4-methylthiazol-5-yl)ethyl phosphate => Thiamin monophosphate. 4-Amino-5-hydroxymethyl-2-methylpyrimidine diphosphate + 2-(2-Carboxy-4-methylthiazol-5-yl)ethyl phosphate <=> Thiamin monophosphate + Diphosphate + CO2 (R10712, EC 2.5.1.3). Catalysed by thiamine-phosphate pyrophosphorylase: EXU32_11600.
6) Thiamin monophosphate => Thiamin diphosphate. ATP + Thiamin monophosphate <=> ADP + Thiamin diphosphate (R00617, EC 2.7.4.16). Catalysed by thiamine-monophosphate kinase: thiL (EXU32_09980).

[Further reactions]
Thiamin monophosphate => Thiamine. Thiamin monophosphate + H2O <=> Thiamine + Orthophosphate (R02135, EC 3.1.3.100). Catalysed by ribosome biogenesis GTPase / thiamine phosphate phosphatase: rsgA (EXU32_10950), rsgA (EXU32_15005).
Thiamin diphosphate => Thiamin monophosphate. Thiamin diphosphate + H2O <=> Thiamin monophosphate + Orthophosphate (R00615, EC 3.6.1.-). Catalysed by ribosome biogenesis GTPase / thiamine phosphate phosphatase: rsgA.
Thiamin diphosphate => Thiamin triphosphate. Thiamin diphosphate + ADP <=> Thiamin triphosphate + AMP (R11319, EC 2.7.4.3). Catalysed by adenylate kinase: EXU32_11970.
D-Glyceraldehyde 3-phosphate + Pyruvate => 1-Deoxy-D-xylulose 5-phosphate. Pyruvate + D-Glyceraldehyde 3-phosphate <=> 1-Deoxy-D-xylulose 5-phosphate + CO2 (R05636, EC 2.2.1.7). Catalysed by 1-deoxy-D-xylulose-5-phosphate synthase: dxs (EXU32_07685).
[Enzyme]-cysteine + L-Cysteine => [Enzyme]-S-sulfanylcysteine. [Enzyme]-cysteine + L-Cysteine <=> [Enzyme]-S-sulfanylcysteine + L-Alanine (R07460, EC 2.8.1.7). Catalysed by cysteine desulfurase: EXU32_07435, EXU32_08005, EXU32_10250.

[Modules complete in this genome]
Thiamine salvage pathway, HMP/HET => TMP (M00899)
